Pentose phosphate pathway in Corallincola holothuriorum

Class: Carbohydrate degradation. Proteins placed by automatic annotation (unreviewed entries).

Sub-pathway: D-ribose 5-phosphate from D-ribulose 5-phosphate (non-oxidative stage)
Step 1 of 1: ribose-5-phosphate isomerase (EC 5.3.1.6). Genes: rpiA (DU002_14490, A0A368N509)
  aldehydo-D-ribose 5-phosphate = D-ribulose 5-phosphate [RHEA:14657]

Sub-pathway: D-glyceraldehyde 3-phosphate and beta-D-fructose 6-phosphate from D-ribose 5-phosphate and D-xylulose 5-phosphate (non-oxidative stage)
Step 2 of 3: transaldolase (EC 2.2.1.2). Genes: tal (DU002_04935, A0A368NNS5)
  D-sedoheptulose 7-phosphate + D-glyceraldehyde 3-phosphate = D-erythrose 4-phosphate + beta-D-fructose 6-phosphate [RHEA:17053]

Sub-pathway: D-ribulose 5-phosphate from D-glucose 6-phosphate (oxidative stage)
Step 1 of 3: glucose-6-phosphate dehydrogenase (NADP(+)) (EC 1.1.1.49); glucose-6-phosphate dehydrogenase [NAD(P)(+)] (EC 1.1.1.363). Genes: zwf (DU002_08855, A0A368NM49)
  D-glucose 6-phosphate + NADP(+) = 6-phospho-D-glucono-1,5-lactone + NADPH + H(+) [RHEA:15841]
Step 3 of 3: phosphogluconate dehydrogenase (NADP(+)-dependent, decarboxylating) (EC 1.1.1.44). Genes: DU002_08890 (A0A368NK62)
  6-phospho-D-gluconate + NADP(+) = D-ribulose 5-phosphate + CO2 + NADPH [RHEA:10116]
